Phosphatidylglycerol biosynthesis in Rhynchosporium secalis

Class: Phospholipid metabolism. Proteins placed by automatic annotation (unreviewed entries).

Sub-pathway: phosphatidylglycerol from CDP-diacylglycerol
Step 1 of 2: CDP-diacylglycerol--glycerol-3-phosphate 1-phosphatidyltransferase (EC 2.7.8.5). Genes: RSE6_06692 (A0A1E1MB29)
  a CDP-1,2-diacyl-sn-glycerol + sn-glycerol 3-phosphate = a 1,2-diacyl-sn-glycero-3-phospho-(1'-sn-glycero-3'-phosphate) + CMP + H(+) [RHEA:12593]
